Organism: Candidatus Kinetoplastidibacterium kentomonadis. Proteins placed by automatic annotation (unreviewed entries).

Member: 6-carboxytetrahydropterin synthase (EC 4.1.2.50). Genes: queD (CKSOR_00248, A0A3Q8EU27)
  7,8-dihydroneopterin 3'-triphosphate + H2O = 6-carboxy-5,6,7,8-tetrahydropterin + triphosphate + acetaldehyde + 2 H(+) [RHEA:27966]
Member: 7-carboxy-7-deazaguanine synthase (EC 4.3.99.3). Genes: queE (CKSOR_00247, A0A3Q8ERF4)
  6-carboxy-5,6,7,8-tetrahydropterin + H(+) = 7-carboxy-7-carbaguanine + NH4(+) [RHEA:27974]
Member: 7-cyano-7-deazaguanine synthase (EC 6.3.4.20). Genes: queC (CKSOR_00076, A0A3Q8EWP7)
  7-carboxy-7-carbaguanine + NH4(+) + 2 ATP = 7-cyano-7-carbaguanine + 2 AMP + 2 diphosphate + 2 H(+) [RHEA:27982]

Pathway: 7-cyano-7-deazaguanine biosynthesis (purine metabolism) in Candidatus Kinetoplastidibacterium kentomonadis.
